Organism: Tardiphaga robiniae 581, genome GCF_014189415.1 (Alphaproteobacteria); 12 of 12 orthologous groups of one pathway present.

- ArgA, N-acetylglutamate synthase (COG1246; EC 2.3.1.1): HB776_RS05020 (WP_184519420.1, 164 aa), HB776_RS31015 (WP_068733974.1, 154 aa)
- ArgJ, Glutamate N-acetyltransferase (ornithine transacetylase) (COG1364; EC 2.3.1.1;EC 2.3.1.35): HB776_RS21120 (WP_184512166.1, 415 aa)
- ArgB, N-acetylglutamate kinase (COG0548; EC 2.7.2.8): HB776_RS27260 (WP_120288257.1, 298 aa)
- ArgC, N-acetyl-gamma-glutamylphosphate reductase (COG0002; EC 1.2.1.38): HB776_RS08655 (WP_093758439.1, 352 aa)
- ArgD, Acetylornithine aminotransferase (COG0160; EC 2.6.1.11): HB776_RS00635 (WP_244628433.1, 447 aa), HB776_RS17815 (WP_184519876.1, 436 aa), HB776_RS18595 (WP_184511872.1, 437 aa), HB776_RS28845 (WP_184513553.1, 425 aa)
- ArgD, Acetylornithine aminotransferase (COG4992; EC 2.6.1.11;EC 2.6.1.17): HB776_RS13690 (WP_184518484.1, 463 aa), HB776_RS26150 (WP_175369590.1, 412 aa)
- ArgE, Acetylornithine deacetylase (COG0624; EC 3.5.1.16): HB776_RS00640 (WP_184514298.1, 460 aa), HB776_RS04230 (WP_184515459.1, 467 aa), HB776_RS12175 (WP_184517967.1, 392 aa), HB776_RS12920 (WP_184518207.1, 377 aa), HB776_RS13165 (WP_184518290.1, 435 aa), HB776_RS14820 (WP_244628599.1, 422 aa), HB776_RS15005 (WP_244628600.1, 423 aa), HB776_RS17145 (WP_184511673.1, 370 aa), HB776_RS17155 (WP_184511675.1, 430 aa), HB776_RS21805 (WP_244628335.1, 387 aa), HB776_RS25225 (WP_184512717.1, 493 aa), HB776_RS27235 (WP_184513182.1, 389 aa), HB776_RS28565 (WP_184513493.1, 415 aa), HB776_RS28840 (WP_184513551.1, 429 aa)
- CarA, Carbamoylphosphate synthase small subunit (COG0505; EC 6.3.5.5): HB776_RS16250 (WP_184511554.1, 396 aa)
- CarB, Carbamoylphosphate synthase large subunit (COG0458; EC 6.3.5.5): HB776_RS19330 (WP_120287111.1, 1154 aa)
- ArgF, Ornithine carbamoyltransferase (COG0078; EC 2.1.3.3): HB776_RS26155 (WP_068737593.1, 312 aa)
- ArgG, Argininosuccinate synthase (COG0137; EC 6.3.4.5): HB776_RS25125 (WP_184512691.1, 445 aa)
- ArgH, Argininosuccinate lyase (COG0165; EC 4.3.2.1): HB776_RS20620 (WP_184519957.1, 465 aa)

Pathway or system: Arginine biosynthesis.
